AGORA2 Bacteroides sp D2: genome-scale metabolic model of Bacteroides sp D2 (version 2.01)
AGORA2 reconstructs the metabolism of human-associated microbes: drafts from KBase/ModelSEED refined with the DEMETER pipeline (Heinken et al. 2023, PMID 36658342).

The model has 2577 reactions, 2132 metabolites and 872 genes. Metabolites by compartment: cytosol 1288, extracellular space 422, periplasm 422.

Subsystems (reactions, genes):
- Transport, periplasmatic: 843, 0
- Exchange/demand reaction: 437, 102
- Drug metabolism: 350, 6
- Fatty acid synthesis: 115, 17
- Glycerophospholipid metabolism: 109, 19
- Nucleotide interconversion: 64, 36
- Cell wall biosynthesis: 39, 20
- Folate metabolism: 31, 32
- Lipopolysaccharide biosynthesis: 30, 14
- Vitamin B12 metabolism: 27, 20
- Valine, leucine, and isoleucine metabolism: 24, 16
- Glycolysis/gluconeogenesis: 23, 34
- Glycine, serine, alanine, and threonine metabolism: 22, 22
- Pentose phosphate pathway: 20, 23
- Arginine and proline metabolism: 18, 20
- Peptide metabolism: 18, 5
- Biotin metabolism: 17, 10
- Citric acid cycle: 17, 21
- Methionine and cysteine metabolism: 16, 22
- Starch and sucrose metabolism: 16, 33
- NAD metabolism: 16, 15
- Fructose and mannose metabolism: 15, 21
- Pentose and glucuronate interconversions: 14, 18
- Pyruvate metabolism: 14, 17
- Aminosugar metabolism: 14, 37
- Vitamin B2 metabolism: 14, 13
- Histidine metabolism: 14, 15
- Vitamin B6 metabolism: 13, 14
- Reactions with no subsystem: 13, 3
- Purine synthesis: 12, 13
- CoA synthesis: 11, 8
- Thiamine metabolism: 11, 15
- Alanine and aspartate metabolism: 11, 21
- Ubiquinone and other terpenoid-quinone biosynthesis: 11, 11
- Pyrimidine synthesis: 11, 17
- Phenylalanine metabolism: 11, 16
- Glutamate metabolism: 10, 14
- Tryptophan metabolism: 10, 14
- Terpenoid backbone biosynthesis: 10, 8
- Pyrimidine catabolism: 10, 9
- Lysine metabolism: 9, 11
- Purine catabolism: 8, 7
- Urea cycle: 6, 5
- Tyrosine metabolism: 5, 10
- Plant polysaccharide degradation: 5, 8
- Glyoxylate and dicarboxylate metabolism: 5, 4
- Inositol phosphate metabolism: 5, 5
- Propanoate metabolism: 5, 6
- Nucleotide salvage pathway: 4, 3
- Galactose metabolism: 4, 49
- Unassigned: 4, 7
- Bile acid metabolism: 3, 1
- Fatty acid oxidation: 3, 8
- Butanoate metabolism: 3, 5
- ROS detoxification: 3, 7
- Cholesterol metabolism: 2, 2
- Nucleotide sugar metabolism: 2, 7
- Oxidative phosphorylation: 2, 0
- Others: 2, 2
- Sulfur metabolism: 2, 3
- Aminobenzoate degradation: 1, 2
- Phosphonate and phosphinate metabolism: 1, 1
- Glutathione metabolism: 1, 5
- Beta-alanine metabolism: 1, 1
- Benzoate degradation: 1, 1
- Methane metabolism: 1, 3
- Heparan sulfate degradation: 1, 7
- tRNA Charging: 1, 1
- Tetrahydrobiopterin metabolism: 1, 2
- Miscellaneous: 1, 1
- Squalene and cholesterol synthesis: 1, 1
- Aminophosphonate metabolism: 1, 1
- Lipoate metabolism: 1, 1
- Zeatin biosynthesis: 1, 1

Biomass reaction biomass525: 0.0078094 acyl carrier protein + 0.092476 Peptidoglycan polymer (n subunits) + 0.50006 L-alanine + 0.0078094 S-Adenosyl-L-methionine + 0.28827 L-arginine + 0.23468 L-asparagine + 0.23468 L-aspartate + 40.1701 ATP + 0.0078094 calcium(2+) + 0.0078094 Chloride + 0.0078094 Coenzyme A + 0.0078094 Co2+ + 0.025039 core oligosaccharide lipid A + 0.12988 CTP + 0.0078094 Cu2+ + 0.08898 L-cysteine + 0.011747 dATP + 0.011747 dCTP + 0.011747 dGTP + DNA replication + 0.02504 dTDP-L-rhamnose + 0.011747 dTTP + 0.0078094 Flavin adenine dinucleotide oxidized + 0.0078094 Fe2+ + 0.0078094 Fe3+ + 0.25601 L-glutamine + 0.25601 L-glutamate + 0.5958 Glycine + 0.2091 GTP + 34.7965 Water + 0.092623 L-histidine + 0.28255 L-isoleucine + 0.0078094 potassium + 0.02504 KDO(2)-lipid IV(A) with laurate + 0.43866 L-leucine + 0.33355 L-lysine + 0.14934 L-methionine + 0.0078094 magnesium + 0.0078094 Mn2+ + 0.0078094 Nicotinamide adenine dinucleotide + 0.0078094 Nicotinamide adenine dinucleotide phosphate + 0.18056 L-phenylalanine + 0.21543 L-proline + Protein biosynthesis + 0.0078094 Pyridoxal 5-phosphate + 0.0078094 Riboflavin + RNA transcription + 0.2097 L-serine + 0.0078094 sulfate + 0.24665 L-threonine + 0.055157 L-tryptophan + 0.13425 L-tyrosine + 0.092476 Undecaprenyl diphosphate + 0.14027 UTP + 0.4116 L-valine + 0.0078094 Zinc => 0.092476 Peptidoglycan polymer (n-1 subunits) + 40 ADP + 0.0078094 apoprotein + Produced biomass + 40 proton + 39.9922 hydrogenphosphate + 0.6024 Diphosphate